Carbohydrate metabolism > starch metabolism > biosynthesis > starch synthase activities > starch synthase (SSII)
Arabidopsis thaliana, MapMan bin assignment (MapMan store resource 532)

Identifier: 3.2.2.4.2
Parent bin: Carbohydrate metabolism > starch metabolism > biosynthesis > starch synthase activities

Genes assigned to this bin (1):
- SS2
